A KEGG organism pathway
Organism: Sphaerobacter thermophilus (Prokaryotes > Bacteria > Thermomicrobiota > Sphaerobacter)
Derived from the reference map by orthology, which does not show that the pathway is active here.

[Reaction sequence 1]
(1) D-Glucose 1-phosphate => dTDP-glucose. dTTP + D-Glucose 1-phosphate <=> Diphosphate + dTDP-glucose (R02328, EC 2.7.7.24). Catalysed by glucose-1-phosphate thymidylyltransferase: Sthe_2291.
(2) dTDP-glucose => dTDP-4-oxo-6-deoxy-D-glucose. dTDP-glucose <=> dTDP-4-oxo-6-deoxy-D-glucose + H2O (R06513, EC 4.2.1.46). Catalysed by dTDP-glucose 4,6-dehydratase: Sthe_0968.
(3) dTDP-4-oxo-6-deoxy-D-glucose <=> dTDP-4-dehydro-beta-L-rhamnose (R06514, EC 5.1.3.13). Catalysed by dTDP-4-dehydrorhamnose 3,5-epimerase: Sthe_0980.
(4) dTDP-4-dehydro-beta-L-rhamnose => dTDP-L-rhamnose. dTDP-L-rhamnose + NADP+ <=> dTDP-4-dehydro-beta-L-rhamnose + NADPH + H+ (R02777, EC 1.1.1.133). Catalysed by dTDP-4-dehydrorhamnose reductase: Sthe_1659.

[Reaction sequence 2]
(1) GDP-mannose => GDP-4-dehydro-6-deoxy-D-mannose. GDP-mannose <=> GDP-4-dehydro-6-deoxy-D-mannose + H2O (R00888, EC 4.2.1.47). Catalysed by GDPmannose 4,6-dehydratase: Sthe_2905.
(2) GDP-4-dehydro-6-deoxy-D-mannose => GDP-6-deoxy-D-mannose. GDP-6-deoxy-D-mannose + NAD+ <=> GDP-4-dehydro-6-deoxy-D-mannose + NADH + H+ (R03397, EC 1.1.1.281). Catalysed by GDP-4-dehydro-6-deoxy-D-mannose reductase: Sthe_1123. Alternatively: GDP-6-deoxy-D-mannose + NADP+ <=> GDP-4-dehydro-6-deoxy-D-mannose + NADPH + H+ (R03399, EC 1.1.1.281). Catalysed by GDP-4-dehydro-6-deoxy-D-mannose reductase: Sthe_1123.

[Reaction sequence 3 (genes listed for only part of it)]
(1) Sedoheptulose 7-phosphate <=> D-glycero-beta-D-manno-Heptose 7-phosphate (R05645, EC 5.3.1.28). Catalysed by D-sedoheptulose 7-phosphate isomerase: Sthe_0040, Sthe_0049.
(2) D-glycero-beta-D-manno-Heptose 7-phosphate => D-glycero-beta-D-manno-Heptose 1,7-bisphosphate. ATP + D-glycero-beta-D-manno-Heptose 7-phosphate <=> ADP + D-glycero-beta-D-manno-Heptose 1,7-bisphosphate (R05646, EC 2.7.1.167). Catalysed by D-beta-D-heptose 7-phosphate kinase / D-beta-D-heptose 1-phosphate adenosyltransferase: Sthe_0042; D-glycero-beta-D-manno-heptose-7-phosphate kinase: Sthe_1749.
(3) D-glycero-beta-D-manno-Heptose 1,7-bisphosphate => D-glycero-beta-D-manno-Heptose 1-phosphate. D-glycero-beta-D-manno-Heptose 1,7-bisphosphate + H2O <=> D-glycero-beta-D-manno-Heptose 1-phosphate + Orthophosphate (R05647, EC 3.1.3.82). Catalysed by D-glycero-D-manno-heptose 1,7-bisphosphate phosphatase: Sthe_0041.
(4) D-glycero-beta-D-manno-Heptose 1-phosphate => ADP-D-glycero-beta-D-manno-heptose. ATP + D-glycero-beta-D-manno-Heptose 1-phosphate <=> Diphosphate + ADP-D-glycero-beta-D-manno-heptose (R05644, EC 2.7.7.70). Catalysed by D-beta-D-heptose 7-phosphate kinase / D-beta-D-heptose 1-phosphate adenosyltransferase: Sthe_0042; D-glycero-beta-D-manno-heptose 1-phosphate adenylyltransferase: Sthe_1751.
(5) ADP-D-glycero-beta-D-manno-heptose => ADP-L-glycero-beta-D-manno-heptose. Reaction R05176. No gene is listed for this step.

[Reaction sequence 4 (genes listed for only part of it)]
(1) Sedoheptulose 7-phosphate <=> D-glycero-alpha-D-manno-Heptose 7-phosphate (R09769, EC 5.3.1.28). Catalysed by D-sedoheptulose 7-phosphate isomerase: Sthe_0040, Sthe_0049.
(2) D-glycero-alpha-D-manno-Heptose 7-phosphate => D-glycero-alpha-D-manno-Heptose 1,7-bisphosphate. Reaction R09770. No gene is listed for this step.
(3) D-glycero-alpha-D-manno-Heptose 1,7-bisphosphate => D-glycero-alpha-D-manno-Heptose 1-phosphate. D-glycero-alpha-D-manno-Heptose 1,7-bisphosphate + H2O <=> D-glycero-alpha-D-manno-Heptose 1-phosphate + Orthophosphate (R09771, EC 3.1.3.83). Catalysed by D-glycero-D-manno-heptose 1,7-bisphosphate phosphatase: Sthe_0041.
(4) D-glycero-alpha-D-manno-Heptose 1-phosphate => GDP-D-glycero-alpha-D-manno-heptose. Reaction R09772. No gene is listed for this step.

[Further reactions]
  UDP-glucose => UDP-glucuronate. UDP-glucose + H2O + 2 NAD+ <=> UDP-glucuronate + 2 NADH + 2 H+ (R00286, EC 1.1.1.22). Catalysed by UDPglucose 6-dehydrogenase: Sthe_1193, Sthe_3490.
  D-Mannose 1-phosphate <=> GDP-mannose. GTP + D-Mannose 1-phosphate <=> Diphosphate + GDP-mannose (R00885, EC 2.7.7.13). Catalysed by mannose-1-phosphate guanylyltransferase: Sthe_0384.
  N-Acetyl-alpha-D-glucosamine 1-phosphate => UDP-N-acetyl-alpha-D-glucosamine. UTP + N-Acetyl-alpha-D-glucosamine 1-phosphate <=> Diphosphate + UDP-N-acetyl-alpha-D-glucosamine (R00416, EC 2.7.7.23). Catalysed by bifunctional UDP-N-acetylglucosamine pyrophosphorylase / glucosamine-1-phosphate N-acetyltransferase: Sthe_0813.

The pathway described above: O-Antigen nucleotide sugar biosynthesis - Sphaerobacter thermophilus
KEGG pathway sti00541
Class: Metabolism > Glycan biosynthesis and metabolism

[Modules complete in this genome]
  dTDP-L-Rha biosynthesis, Glc-1P => dTDP-L-Rha (M00793)
  GDP-D-Rha biosynthesis, GDP-Man => GDP-D-Rha (M01018)
